A KEGG organism pathway
Organism: Neisseria elongata (Prokaryotes > Bacteria > Betaproteobacteria > Neisseria)
Derived from the reference map by orthology, which does not show that the pathway is active here.

[Reactions]
- L-Tyrosine <=> 3-(4-Hydroxyphenyl)pyruvate. L-Tyrosine + 2-Oxoglutarate <=> 3-(4-Hydroxyphenyl)pyruvate + L-Glutamate (R00734, EC 2.6.1.1, 2.6.1.57, 2.6.1.9). Catalysed by aspartate aminotransferase: NELON_08240; histidinol-phosphate aminotransferase: NELON_08250; aromatic-amino-acid transaminase: NELON_02155.
- Prephenate => 3-(4-Hydroxyphenyl)pyruvate. Prephenate + NAD+ <=> 3-(4-Hydroxyphenyl)pyruvate + CO2 + NADH + H+ (R01728, EC 1.3.1.12). Catalysed by prephenate dehydrogenase: NELON_03535.

Name of this pathway: Novobiocin biosynthesis - Neisseria elongata
KEGG pathway nel00401
Class: Metabolism > Biosynthesis of other secondary metabolites
